One subsystem of EMBL GEMs Bradyrhizobium icense LMTR 13, a genome-scale metabolic model of Bradyrhizobium icense LMTR 13: 142 reactions and 113 genes.
The model file names no subsystems; reactions are grouped by the subsystem or pathway that their identifiers have in BiGG, VMH, KEGG or MetaCyc, so a group may be only a fragment of its pathway.

reaction | equation | compartment | EC | gene rule | PMID
1,2 diacylglycerol transport via flipping (periplasm to cytoplasm, n-C14:0) | 1,2-Diacyl-sn-glycerol (ditetradecanoyl, n-C14:0) [periplasm] => 1,2-Diacyl-sn-glycerol (ditetradecanoyl, n-C14:0) [cytosol] | several | - | - | -
1,2 diacylglycerol transport via flipping (periplasm to cytoplasm, n-C14:1) | 1,2-Diacyl-sn-glycerol (ditetradec-7-enoyl, n-C14:1) [periplasm] => 1,2-Diacyl-sn-glycerol (ditetradec-7-enoyl, n-C14:1) [cytosol] | several | - | - | -
1,2 diacylglycerol transport via flipping (periplasm to cytoplasm, n-C16:0) | 1,2-Diacyl-sn-glycerol (dihexadecanoyl, n-C16:0) [periplasm] => 1,2-Diacyl-sn-glycerol (dihexadecanoyl, n-C16:0) [cytosol] | several | - | - | -
1,2 diacylglycerol transport via flipping (periplasm to cytoplasm, n-C16:1) | 1,2-Diacyl-sn-glycerol (dihexadec-9-enoyl, n-C16:1) [periplasm] => 1,2-Diacyl-sn-glycerol (dihexadec-9-enoyl, n-C16:1) [cytosol] | several | - | - | -
2-Acyl-sn-glycero-3-phosphoethanolamine (n-C14:0) transporter via facilitated diffusion (periplasm) | 2-Acyl-sn-glycero-3-phosphoethanolamine (n-C14:0) [periplasm] => 2-Acyl-sn-glycero-3-phosphoethanolamine (n-C14:0) [cytosol] | several | - | - | -
2-Acyl-sn-glycero-3-phosphoethanolamine (n-C14:1) transporter via facilitated diffusion (periplasm) | 2-Acyl-sn-glycero-3-phosphoethanolamine (n-C14:1) [periplasm] => 2-Acyl-sn-glycero-3-phosphoethanolamine (n-C14:1) [cytosol] | several | - | - | -
2-Acyl-sn-glycero-3-phosphoethanolamine (n-C16:0) transporter via facilitated diffusion (periplasm) | 2-Acyl-sn-glycero-3-phosphoethanolamine (n-C16:0) [periplasm] => 2-Acyl-sn-glycero-3-phosphoethanolamine (n-C16:0) [cytosol] | several | - | - | -
2-Acyl-sn-glycero-3-phosphoglycerol (n-C12:0) transporter via facilitated diffusion (periplasm) | 2-Acyl-sn-glycero-3-phosphoglycerol (n-C12:0) [periplasm] => 2-Acyl-sn-glycero-3-phosphoglycerol (n-C12:0) [cytosol] | several | - | - | -
2-Acyl-sn-glycero-3-phosphoglycerol (n-C14:0) transporter via facilitated diffusion (periplasm) | 2-Acyl-sn-glycero-3-phosphoglycerol (n-C14:0) [periplasm] => 2-Acyl-sn-glycero-3-phosphoglycerol (n-C14:0) [cytosol] | several | - | - | -
2-Acyl-sn-glycero-3-phosphoglycerol (n-C14:1) transporter via facilitated diffusion (periplasm) | 2-Acyl-sn-glycero-3-phosphoglycerol (n-C14:1) [periplasm] => 2-Acyl-sn-glycero-3-phosphoglycerol (n-C14:1) [cytosol] | several | - | - | -
2DHGLCNkt tpp | H+ [periplasm] + 2-Dehydro-D-gluconate [periplasm] => H+ [cytosol] + 2-Dehydro-D-gluconate [cytosol] | several | - | - | -
DHCINM transport via diffusion   periplasm | 3,4-Dihydroxy-trans-cinnamate [periplasm] <=> 3,4-Dihydroxy-trans-cinnamate [cytosol] | several | - | - | -
H+/Isovalerate symport (periplasm) | H+ [periplasm] + 3-Methylbutanoic acid [periplasm] => H+ [cytosol] + 3-Methylbutanoic acid [cytosol] | several | - | WP_065726608.1 | -
Na+/Isovalerate symport (periplasm) | Sodium [periplasm] + 3-Methylbutanoic acid [periplasm] => Sodium [cytosol] + 3-Methylbutanoic acid [cytosol] | several | - | WP_065726608.1 | -
4 hydroxyphenylacetate transport in via proton symport periplasm | H+ [periplasm] + 4-Hydroxyphenylacetate [periplasm] => H+ [cytosol] + 4-Hydroxyphenylacetate [cytosol] | several | - | WP_065728307.1 or WP_083219489.1 | -
Acetate reversible transport via proton symport (periplasm) | Acetate [periplasm] + H+ [periplasm] <=> Acetate [cytosol] + H+ [cytosol] | several | - | WP_065726608.1 or WP_065728369.1 | -
Na+/Acetate symport (periplasm) | Acetate [periplasm] + Sodium [periplasm] <=> Acetate [cytosol] + Sodium [cytosol] | several | - | WP_065726608.1 | -
Adenosine transport in via proton symport (periplasm) | Adenosine [periplasm] + H+ [periplasm] <=> Adenosine [cytosol] + H+ [cytosol] | several | - | - | -
D-alanyl-D-alanine (DalaDala) transport via ABC system (periplasm) | ATP [cytosol] + H2O [cytosol] + D-Alanyl-D-alanine [periplasm] => ADP [cytosol] + D-Alanyl-D-alanine [cytosol] + H+ [cytosol] + Phosphate [cytosol] | several | - | (WP_065730080.1 and WP_065730081.1 and WP_065730736.1 and WP_065731852.1 and WP_065733078.1) or (WP_065730081.1 and WP_065730736.1 and WP_065731852.1 and WP_065732009.1 and WP_065733078.1) | -
L-arginine transport via ABC system (periplasm) | ATP [cytosol] + H2O [cytosol] + L-Arginine [periplasm] => ADP [cytosol] + L-Arginine [cytosol] + H+ [cytosol] + Phosphate [cytosol] | several | 3.6.3.21 | (WP_065728738.1 and WP_065728739.1) or (WP_065729435.1 and WP_065729436.1 and WP_065729437.1 and WP_065732848.1) | -
Arsenite transporter via sodium antiport (periplasm) | Arsenite [cytosol] + Sodium [periplasm] => Sodium [cytosol] + Arsenite [periplasm] | several | - | - | -
Arsenate reversible transport via symport (periplasm) | H+ [periplasm] + Arsenate [periplasm] <=> Arsenate [cytosol] + H+ [cytosol] | several | - | WP_065729793.1 | -
L-aspartate transport via ABC system (periplasm) | ATP [cytosol] + H2O [cytosol] + L-Aspartate [periplasm] => ADP [cytosol] + L-Aspartate [cytosol] + H+ [cytosol] + Phosphate [cytosol] | several | 3.6.3.21 | (WP_065729435.1 and WP_065729436.1 and WP_065729437.1 and WP_065732848.1) or (WP_065731508.1 and WP_065731509.1 and WP_065731510.1 and WP_065731511.1) | -
Aspartate transport via proton symport (2 H) (periplasm) | L-Aspartate [periplasm] + 2 H+ [periplasm] => L-Aspartate [cytosol] + 2 H+ [cytosol] | several | - | WP_065728369.1 | -
Butanesulfonate transport via ABC system (periplasm) | ATP [cytosol] + H2O [cytosol] + Butanesulfonate [periplasm] => ADP [cytosol] + Butanesulfonate [cytosol] + H+ [cytosol] + Phosphate [cytosol] | several | - | (WP_028349707.1 and WP_065726464.1 and WP_065726466.1) or (WP_028349707.1 and WP_065726464.1 and WP_083219262.1) | -
Butyrate transport via proton symport, reversible (periplasm) | Butyrate (n-C4:0) [periplasm] + H+ [periplasm] <=> Butyrate (n-C4:0) [cytosol] + H+ [cytosol] | several | - | WP_065726608.1 | -
Butyrate transport via sodium symport (periplasm) | Butyrate (n-C4:0) [periplasm] + Sodium [periplasm] => Butyrate (n-C4:0) [cytosol] + Sodium [cytosol] | several | - | WP_065726608.1 | -
Benzoate transport in via proton symport (periplasm) | H+ [periplasm] + Benzoate [periplasm] => H+ [cytosol] + Benzoate [cytosol] | several | - | WP_065728369.1 or WP_065732688.1 | -
Calcium transport via ABC system (periplasm) | ATP [cytosol] + H2O [cytosol] + Calcium [periplasm] => ADP [cytosol] + Calcium [cytosol] + H+ [cytosol] + Phosphate [cytosol] | several | 3.6.3.8 | WP_065729421.1 | -
L-Cysteinylglycine (Cys-Gly) transport via ABC system (periplasm) | ATP [cytosol] + H2O [cytosol] + Cys-Gly [periplasm] => ADP [cytosol] + Cys-Gly [cytosol] + H+ [cytosol] + Phosphate [cytosol] | several | - | (WP_065730080.1 and WP_065730081.1 and WP_065730736.1 and WP_065731852.1 and WP_065733078.1) or (WP_065730081.1 and WP_065730736.1 and WP_065731852.1 and WP_065732009.1 and WP_065733078.1) | -
CITt kt | Citrate [periplasm] + H+ [periplasm] => Citrate [cytosol] + H+ [cytosol] | several | - | WP_065730308.1 | -
CO2 transporter via diffusion (periplasm) | CO2 [periplasm] <=> CO2 [cytosol] | several | - | none (spontaneous) | -
D-alanine transport in via proton symport (periplasm) | D-Alanine [periplasm] + H+ [periplasm] => D-Alanine [cytosol] + H+ [cytosol] | several | - | - | -
Ethanesulfonate transport via ABC system (periplasm) | ATP [cytosol] + H2O [cytosol] + Ethanesulfonate [periplasm] => ADP [cytosol] + Ethanesulfonate [cytosol] + H+ [cytosol] + Phosphate [cytosol] | several | - | WP_065726466.1 and WP_065728321.1 and WP_065730534.1 | -
Fatty-acid--CoA ligase (isobutanoate transport via vectoral Co-A coupling) | ATP [cytosol] + Coenzyme A [cytosol] + H+ [periplasm] + Isobutyrate [periplasm] => AMP [cytosol] + H+ [cytosol] + Diphosphate [cytosol] + Isobutyryl-CoA [cytosol] | several | - | - | -
Enterochelin transport2 via ABC system periplasm | ATP [cytosol] + Enterochelin [cytosol] + H2O [cytosol] => ADP [cytosol] + H+ [cytosol] + Phosphate [cytosol] + Enterochelin [periplasm] | several | - | WP_083219517.1 | -
Ferulate transport via diffusion   periplasm | Ferulate [periplasm] <=> Ferulate [cytosol] | several | - | - | -
Fumarate transport via proton symport (2 H) (periplasm) | Fumarate [periplasm] + 2 H+ [periplasm] => Fumarate [cytosol] + 2 H+ [cytosol] | several | - | WP_065728369.1 | -
Sn-glycerol-3-phosphocholine transport via ABC system (periplasm) | ATP [cytosol] + H2O [cytosol] + Sn-Glycero-3-phosphocholine [periplasm] => ADP [cytosol] + Sn-Glycero-3-phosphocholine [cytosol] + H+ [cytosol] + Phosphate [cytosol] | several | - | WP_065726209.1 and WP_065726210.1 and WP_065729888.1 and WP_065731970.1 | -
Sn-glycerol-3-phosphoethanolamine transport via ABC system (periplasm) | ATP [cytosol] + H2O [cytosol] + Sn-Glycero-3-phosphoethanolamine [periplasm] => ADP [cytosol] + Sn-Glycero-3-phosphoethanolamine [cytosol] + H+ [cytosol] + Phosphate [cytosol] | several | - | WP_065726209.1 and WP_065726210.1 and WP_065729888.1 and WP_065731970.1 | -
Sn-glycerol-3-phosphoglycerol transport via ABC system (periplasm) | ATP [cytosol] + H2O [cytosol] + Glycerophosphoglycerol [periplasm] => ADP [cytosol] + Glycerophosphoglycerol [cytosol] + H+ [cytosol] + Phosphate [cytosol] | several | - | WP_065726209.1 and WP_065726210.1 and WP_065729888.1 and WP_065731970.1 | -
Sn-glycerol-3-phosphoethanolamine transport via ABC system (periplasm) | ATP [cytosol] + H2O [cytosol] + Sn-Glycero-3-phospho-1-inositol [periplasm] => ADP [cytosol] + Sn-Glycero-3-phospho-1-inositol [cytosol] + H+ [cytosol] + Phosphate [cytosol] | several | - | WP_065726209.1 and WP_065726210.1 and WP_065729888.1 and WP_065731970.1 | -
Sn-glycerol-3-phosphoserine transport via ABC system (periplasm) | ATP [cytosol] + H2O [cytosol] + Glycerophosphoserine [periplasm] => ADP [cytosol] + Glycerophosphoserine [cytosol] + H+ [cytosol] + Phosphate [cytosol] | several | - | WP_065726209.1 and WP_065726210.1 and WP_065729888.1 and WP_065731970.1 | -
D-galactose transport via ABC system (periplasm) | ATP [cytosol] + H2O [cytosol] + D-Galactose [periplasm] => ADP [cytosol] + D-Galactose [cytosol] + H+ [cytosol] + Phosphate [cytosol] | several | 3.6.3.17 | WP_065728285.1 and WP_065728286.1 and WP_065728287.1 and WP_065732657.1 | -
D-galacturonate transport via proton symport, reversible (periplasm) | D-Galacturonate [periplasm] + H+ [periplasm] <=> D-Galacturonate [cytosol] + H+ [cytosol] | several | - | WP_065728745.1 | -
D-gluconate transport via proton symport, reversible (periplasm) | D-Gluconate [periplasm] + H+ [periplasm] <=> D-Gluconate [cytosol] + H+ [cytosol] | several | - | - | -
D-glucose transport in via proton symport (periplasm) | D-Glucose [periplasm] + H+ [periplasm] => D-Glucose [cytosol] + H+ [cytosol] | several | - | WP_083219171.1 | -
D-glucuronate transport via proton symport, reversible (periplasm) | D-Glucuronate [periplasm] + H+ [periplasm] <=> D-Glucuronate [cytosol] + H+ [cytosol] | several | - | WP_065728745.1 | -
L-glutamate transport via ABC system (periplasm) | ATP [cytosol] + H2O [cytosol] + L-Glutamate [periplasm] => ADP [cytosol] + L-Glutamate [cytosol] + H+ [cytosol] + Phosphate [cytosol] | several | 3.6.3.21 | (WP_065729435.1 and WP_065729436.1 and WP_065729437.1 and WP_065732848.1) or (WP_065731508.1 and WP_065731509.1 and WP_065731510.1 and WP_065731511.1) | -
Sn-Glycerol 2-phosphate transport via ABC system (periplasm) | ATP [cytosol] + H2O [cytosol] + Glycerol 2-phosphate [periplasm] => ADP [cytosol] + Glycerol 2-phosphate [cytosol] + H+ [cytosol] + Phosphate [cytosol] | several | - | WP_065726209.1 and WP_065726210.1 and WP_065729888.1 and WP_065731970.1 | -
Sn-Glycerol 3-phosphate transport via ABC system (periplasm) | ATP [cytosol] + H2O [cytosol] + Glycerol 3-phosphate [periplasm] => ADP [cytosol] + Glycerol 3-phosphate [cytosol] + H+ [cytosol] + Phosphate [cytosol] | several | 3.6.3.20 | WP_065726209.1 and WP_065726210.1 and WP_065729888.1 and WP_065731970.1 | -
Glycerol transport via channel (periplasm) | Glycerol [cytosol] <=> Glycerol [periplasm] | several | - | WP_065729040.1 (can also be spontaneous) | -
Reduced glutathione via ABC system (periplasm) | ATP [cytosol] + H2O [cytosol] + Reduced glutathione [periplasm] => ADP [cytosol] + Reduced glutathione [cytosol] + H+ [cytosol] + Phosphate [cytosol] | several | - | (WP_065728255.1 and WP_065728714.1 and WP_065730798.1 and WP_083219278.1) or (WP_065728714.1 and WP_065730798.1 and WP_065731763.1 and WP_065732010.1) or (WP_065728714.1 and WP_065731763.1 and WP_065731968.1 and WP_065732010.1) | -
H2O transport via diffusion (periplasm) | H2O [periplasm] <=> H2O [cytosol] | several | - | WP_065726825.1 or WP_065729040.1 (can also be spontaneous) | -
Hydrogen transport diffusion (periplasm) | H2 [periplasm] <=> H2 [cytosol] | several | - | none (spontaneous) | -
L-histidine transport via ABC system (periplasm) | ATP [cytosol] + H2O [cytosol] + L-Histidine [periplasm] => ADP [cytosol] + H+ [cytosol] + L-Histidine [cytosol] + Phosphate [cytosol] | several | 3.6.3.21 | (WP_065728738.1 and WP_065728739.1) or (WP_065729435.1 and WP_065729436.1 and WP_065729437.1 and WP_065732848.1) | -
L-histidine reversible transport via proton symport (periplasm) | H+ [periplasm] + L-Histidine [periplasm] <=> H+ [cytosol] + L-Histidine [cytosol] | several | - | - | -
ICITt kt | H+ [periplasm] + Isocitrate [periplasm] <=> H+ [cytosol] + Isocitrate [cytosol] | several | - | WP_065730308.1 | -
L-isoleucine transport via ABC system (periplasm) | ATP [cytosol] + H2O [cytosol] + L-Isoleucine [periplasm] => ADP [cytosol] + H+ [cytosol] + L-Isoleucine [cytosol] + Phosphate [cytosol] | several | - | (WP_065729435.1 and WP_065729436.1 and WP_065729437.1 and WP_065732848.1) or (WP_065727875.1 and WP_065728655.1 and WP_065728656.1 and WP_065728657.1 and WP_083219335.1) or (WP_065728346.1 and WP_065728655.1 and WP_065728656.1 and WP_065728657.1 and WP_065728658.1) or (WP_065728423.1 and WP_065728424.1 and WP_065731862.1 and WP_065732680.1 and WP_065732681.1) or (WP_065728654.1 and WP_065728655.1 and WP_065728656.1 and WP_065728657.1 and WP_065728658.1) or (WP_065728655.1 and WP_065728656.1 and WP_065728657.1 and WP_065728658.1 and WP_065733091.1) or (WP_065728655.1 and WP_065728656.1 and WP_065728657.1 and WP_065728658.1 and WP_083219335.1) or (WP_065728655.1 and WP_065728656.1 and WP_065728657.1 and WP_065731785.1 and WP_083219335.1) | -
Isethionate transport via ABC system (periplasm) | ATP [cytosol] + H2O [cytosol] + Isethionic acid [periplasm] => ADP [cytosol] + H+ [cytosol] + Isethionic acid [cytosol] + Phosphate [cytosol] | several | - | (WP_028349707.1 and WP_065726464.1 and WP_065726466.1) or (WP_028349707.1 and WP_065726464.1 and WP_083219262.1) or (WP_065726466.1 and WP_065728321.1 and WP_065730534.1) | -
KDO(2)-lipid IV A transport via ABC system (periplasm) | ATP [cytosol] + H2O [cytosol] + KDO(2)-lipid IV(A) [cytosol] => ADP [cytosol] + H+ [cytosol] + Phosphate [cytosol] + KDO(2)-lipid IV(A) [periplasm] | several | - | WP_065730635.1 or WP_065732403.1 | -
Lactose transport via proton aniport (periplasm) | Lactose [cytosol] + H+ [periplasm] => H+ [cytosol] + Lactose [periplasm] | several | - | WP_065730304.1 | -
L-leucine transport via ABC system (periplasm) | ATP [cytosol] + H2O [cytosol] + L-Leucine [periplasm] => ADP [cytosol] + H+ [cytosol] + L-Leucine [cytosol] + Phosphate [cytosol] | several | - | (WP_065728655.1 and WP_065728656.1 and WP_065728657.1 and WP_065728658.1) or (WP_065729435.1 and WP_065729436.1 and WP_065729437.1 and WP_065732848.1) or (WP_065727875.1 and WP_065728655.1 and WP_065728656.1 and WP_065728657.1 and WP_065731086.1) or (WP_065727875.1 and WP_065728655.1 and WP_065728656.1 and WP_065728657.1 and WP_083219335.1) or (WP_065728346.1 and WP_065728655.1 and WP_065728656.1 and WP_065728657.1 and WP_065728658.1) or (WP_065728423.1 and WP_065728424.1 and WP_065731862.1 and WP_065732680.1 and WP_065732681.1) or (WP_065728654.1 and WP_065728655.1 and WP_065728656.1 and WP_065728657.1 and WP_065728658.1) or (WP_065728655.1 and WP_065728656.1 and WP_065728657.1 and WP_065728658.1 and WP_065731086.1) or (WP_065728655.1 and WP_065728656.1 and WP_065728657.1 and WP_065728658.1 and WP_065731860.1) or (WP_065728655.1 and WP_065728656.1 and WP_065728657.1 and WP_065728658.1 and WP_065733091.1) or (WP_065728655.1 and WP_065728656.1 and WP_065728657.1 and WP_065728658.1 and WP_083219335.1) or (WP_065728655.1 and WP_065728656.1 and WP_065728657.1 and WP_065731086.1 and WP_065731785.1) or (WP_065728655.1 and WP_065728656.1 and WP_065728657.1 and WP_065731785.1 and WP_083219335.1) | -
D-Malate transport via proton symport (2 H) (periplasm) | 2 H+ [periplasm] + D-Malate [periplasm] => 2 H+ [cytosol] + D-Malate [cytosol] | several | - | WP_065728369.1 | -
Malate transport via proton symport (2 H) (periplasm) | 2 H+ [periplasm] + L-Malate [periplasm] => 2 H+ [cytosol] + L-Malate [cytosol] | several | - | WP_065728369.1 | -
Methanol reversible transport via diffusion (periplasm) | Methanol [periplasm] <=> Methanol [cytosol] | several | - | none (spontaneous) | -
L-methionine transport via ABC system (periplasm) | ATP [cytosol] + H2O [cytosol] + L-Methionine [periplasm] => ADP [cytosol] + H+ [cytosol] + L-Methionine [cytosol] + Phosphate [cytosol] | several | - | (WP_065727113.1 and WP_065731692.1) or (WP_065729435.1 and WP_065729436.1 and WP_065729437.1 and WP_065732848.1) | -
Methanesulfonate transport via ABC system (periplasm) | ATP [cytosol] + H2O [cytosol] + Methanesulfonate [periplasm] => ADP [cytosol] + H+ [cytosol] + Methanesulfonate [cytosol] + Phosphate [cytosol] | several | - | WP_065726466.1 and WP_065728321.1 and WP_065730534.1 | -
Nitrogen exchange, diffusion (periplasm) | Nitrogen [periplasm] <=> Nitrogen [cytosol] | several | - | - | -
Nitrate transport via ABC system (periplasm) | ATP [cytosol] + H2O [cytosol] + Nitrate [periplasm] => ADP [cytosol] + H+ [cytosol] + Nitrate [cytosol] + Phosphate [cytosol] | several | 3.6.3.26 | WP_065730783.1 and WP_065730785.1 | -
Oxaloacetate transport via proton symport 2 H  periplasm | 2 H+ [periplasm] + Oxaloacetate [periplasm] => 2 H+ [cytosol] + Oxaloacetate [cytosol] | several | - | WP_065728369.1 | -
Orotate transport via proton symport (2 H) (periplasm) | 2 H+ [periplasm] + Orotate [periplasm] => 2 H+ [cytosol] + Orotate [cytosol] | several | - | WP_065728369.1 | -
Phosphatidate transport via ABC system (n-C12:0, periplasm) | ATP [cytosol] + H2O [cytosol] + 1,2-didodecanoyl-sn-glycerol 3-phosphate [cytosol] => ADP [cytosol] + H+ [cytosol] + Phosphate [cytosol] + 1,2-didodecanoyl-sn-glycerol 3-phosphate [periplasm] | several | - | WP_065730635.1 or WP_065732403.1 | -
Phosphatidate transport via ABC system (n-C14:0, periplasm) | ATP [cytosol] + H2O [cytosol] + 1,2-ditetradecanoyl-sn-glycerol 3-phosphate [cytosol] => ADP [cytosol] + H+ [cytosol] + Phosphate [cytosol] + 1,2-ditetradecanoyl-sn-glycerol 3-phosphate [periplasm] | several | - | WP_065730635.1 or WP_065732403.1 | -
Phosphatidate transport via ABC system (n-C14:1, periplasm) | ATP [cytosol] + H2O [cytosol] + 1,2-ditetradec-7-enoyl-sn-glycerol 3-phosphate [cytosol] => ADP [cytosol] + H+ [cytosol] + Phosphate [cytosol] + 1,2-ditetradec-7-enoyl-sn-glycerol 3-phosphate [periplasm] | several | - | WP_065730635.1 or WP_065732403.1 | -
Phosphatidate transport via ABC system (n-C16:0, periplasm) | ATP [cytosol] + H2O [cytosol] + 1,2-dihexadecanoyl-sn-glycerol 3-phosphate [cytosol] => ADP [cytosol] + H+ [cytosol] + Phosphate [cytosol] + 1,2-dihexadecanoyl-sn-glycerol 3-phosphate [periplasm] | several | - | WP_065730635.1 or WP_065732403.1 | -
Phosphatidate transport via ABC system (n-C16:1, periplasm) | ATP [cytosol] + H2O [cytosol] + 1,2-dihexadec-9-enoyl-sn-glycerol 3-phosphate [cytosol] => ADP [cytosol] + H+ [cytosol] + Phosphate [cytosol] + 1,2-dihexadec-9-enoyl-sn-glycerol 3-phosphate [periplasm] | several | - | WP_065730635.1 or WP_065732403.1 | -
Phosphatidate transport via ABC system (n-C18:0, periplasm) | ATP [cytosol] + H2O [cytosol] + 1,2-dioctadecanoyl-sn-glycerol 3-phosphate [cytosol] => ADP [cytosol] + H+ [cytosol] + Phosphate [cytosol] + 1,2-dioctadecanoyl-sn-glycerol 3-phosphate [periplasm] | several | - | WP_065730635.1 or WP_065732403.1 | -
Phosphatidate transport via ABC system (n-C18:1, periplasm) | ATP [cytosol] + H2O [cytosol] + 1,2-dioctadec-11-enoyl-sn-glycerol 3-phosphate [cytosol] => ADP [cytosol] + H+ [cytosol] + Phosphate [cytosol] + 1,2-dioctadec-11-enoyl-sn-glycerol 3-phosphate [periplasm] | several | - | WP_065730635.1 or WP_065732403.1 | -
Phenylacetic acid transport via sodium symport MSF | Sodium [periplasm] + Phenylacetic acid [periplasm] <=> Sodium [cytosol] + Phenylacetic acid [cytosol] | several | - | - | -
Phosphatidylethanolamine transport via ABC system (n-C12:0, periplasm) | ATP [cytosol] + H2O [cytosol] + Phosphatidylethanolamine (didodecanoyl, n-C12:0) [cytosol] => ADP [cytosol] + H+ [cytosol] + Phosphate [cytosol] + Phosphatidylethanolamine (didodecanoyl, n-C12:0) [periplasm] | several | - | WP_065726697.1 or WP_065730635.1 or WP_065732403.1 | -
Phosphatidylethanolamine transport via ABC system (n-C14:0, periplasm) | ATP [cytosol] + H2O [cytosol] + Phosphatidylethanolamine (ditetradecanoyl, n-C14:0) [cytosol] => ADP [cytosol] + H+ [cytosol] + Phosphate [cytosol] + Phosphatidylethanolamine (ditetradecanoyl, n-C14:0) [periplasm] | several | - | WP_065730635.1 or WP_065732403.1 | -
Phosphatidylethanolamine transport via ABC system (n-C14:1, periplasm) | ATP [cytosol] + H2O [cytosol] + Phosphatidylethanolamine (ditetradec-7-enoyl, n-C14:1) [cytosol] => ADP [cytosol] + H+ [cytosol] + Phosphate [cytosol] + Phosphatidylethanolamine (ditetradec-7-enoyl, n-C14:1) [periplasm] | several | - | WP_065730635.1 or WP_065732403.1 | -
Phosphatidylethanolamine transport via ABC system (n-C16:0, periplasm) | ATP [cytosol] + H2O [cytosol] + Phosphatidylethanolamine (dihexadecanoyl, n-C16:0) [cytosol] => ADP [cytosol] + H+ [cytosol] + Phosphate [cytosol] + Phosphatidylethanolamine (dihexadecanoyl, n-C16:0) [periplasm] | several | - | WP_065726697.1 or WP_065730635.1 or WP_065732403.1 | -
Phosphatidylethanolamine transport via ABC system (n-C16:1, periplasm) | ATP [cytosol] + H2O [cytosol] + Phosphatidylethanolamine (dihexadec-9enoyl, n-C16:1) [cytosol] => ADP [cytosol] + H+ [cytosol] + Phosphate [cytosol] + Phosphatidylethanolamine (dihexadec-9enoyl, n-C16:1) [periplasm] | several | - | WP_065726697.1 or WP_065730635.1 or WP_065732403.1 | -
Phosphatidylethanolamine transport via ABC system (n-C18:0, periplasm) | ATP [cytosol] + H2O [cytosol] + Phosphatidylethanolamine (dioctadecanoyl, n-C18:0) [cytosol] => ADP [cytosol] + H+ [cytosol] + Phosphate [cytosol] + Phosphatidylethanolamine (dioctadecanoyl, n-C18:0) [periplasm] | several | - | WP_065726697.1 or WP_065730635.1 or WP_065732403.1 | -
Phosphatidylethanolamine transport via ABC system (n-C18:1, periplasm) | ATP [cytosol] + H2O [cytosol] + Phosphatidylethanolamine (dioctadec-11-enoyl, n-C18:1) [cytosol] => ADP [cytosol] + H+ [cytosol] + Phosphate [cytosol] + Phosphatidylethanolamine (dioctadec-11-enoyl, n-C18:1) [periplasm] | several | - | WP_065726697.1 or WP_065730635.1 or WP_065732403.1 | -
Phosphatidylglycerol transport via ABC system (n-C12:0, periplasm) | ATP [cytosol] + H2O [cytosol] + Phosphatidylglycerol (didodecanoyl, n-C12:0) [cytosol] => ADP [cytosol] + H+ [cytosol] + Phosphate [cytosol] + Phosphatidylglycerol (didodecanoyl, n-C12:0) [periplasm] | several | - | WP_065730635.1 or WP_065732403.1 | -
Phosphatidylglycerol transport via ABC system (n-C14:0, periplasm) | ATP [cytosol] + H2O [cytosol] + Phosphatidylglycerol (ditetradecanoyl, n-C14:0) [cytosol] => ADP [cytosol] + H+ [cytosol] + Phosphate [cytosol] + Phosphatidylglycerol (ditetradecanoyl, n-C14:0) [periplasm] | several | - | WP_065730635.1 or WP_065732403.1 | -
Phosphatidylglycerol transport via ABC system (n-C14:1, periplasm) | ATP [cytosol] + H2O [cytosol] + Phosphatidylglycerol (ditetradec-7-enoyl, n-C14:1) [cytosol] => ADP [cytosol] + H+ [cytosol] + Phosphate [cytosol] + Phosphatidylglycerol (ditetradec-7-enoyl, n-C14:1) [periplasm] | several | - | WP_065730635.1 or WP_065732403.1 | -
Phosphatidylglycerol transport via ABC system (n-C16:0, periplasm) | ATP [cytosol] + H2O [cytosol] + Phosphatidylglycerol (dihexadecanoyl, n-C16:0) [cytosol] => ADP [cytosol] + H+ [cytosol] + Phosphate [cytosol] + Phosphatidylglycerol (dihexadecanoyl, n-C16:0) [periplasm] | several | - | WP_065730635.1 or WP_065732403.1 | -
Phosphatidylglycerol transport via ABC system (n-C16:1, periplasm) | ATP [cytosol] + H2O [cytosol] + Phosphatidylglycerol (dihexadec-9-enoyl, n-C16:1) [cytosol] => ADP [cytosol] + H+ [cytosol] + Phosphate [cytosol] + Phosphatidylglycerol (dihexadec-9-enoyl, n-C16:1) [periplasm] | several | - | WP_065730635.1 or WP_065732403.1 | -
Phosphatidylglycerol transport via ABC system (n-C18:0, periplasm) | ATP [cytosol] + H2O [cytosol] + Phosphatidylglycerol (dioctadecanoyl, n-C18:0) [cytosol] => ADP [cytosol] + H+ [cytosol] + Phosphate [cytosol] + Phosphatidylglycerol (dioctadecanoyl, n-C18:0) [periplasm] | several | - | WP_065730635.1 or WP_065732403.1 | -
Phosphatidylglycerol transport via ABC system (n-C18:1, periplasm) | ATP [cytosol] + H2O [cytosol] + Phosphatidylglycerol (dioctadec-11-enoyl, n-C18:1) [cytosol] => ADP [cytosol] + H+ [cytosol] + Phosphate [cytosol] + Phosphatidylglycerol (dioctadec-11-enoyl, n-C18:1) [periplasm] | several | - | WP_065730635.1 or WP_065732403.1 | -
Phosphatidylglycerophosphate transport via ABC system (n-C12:0, periplasm) | ATP [cytosol] + H2O [cytosol] + Phosphatidylglycerophosphate (didodecanoyl, n-C12:0) [cytosol] => ADP [cytosol] + H+ [cytosol] + Phosphate [cytosol] + Phosphatidylglycerophosphate (didodecanoyl, n-C12:0) [periplasm] | several | - | WP_065726697.1 or WP_065730635.1 or WP_065732403.1 | -
Phosphatidylglycerophosphate transport via ABC system (n-C14:0, periplasm) | ATP [cytosol] + H2O [cytosol] + Phosphatidylglycerophosphate (ditetradecanoyl, n-C14:0) [cytosol] => ADP [cytosol] + H+ [cytosol] + Phosphate [cytosol] + Phosphatidylglycerophosphate (ditetradecanoyl, n-C14:0) [periplasm] | several | - | WP_065730635.1 or WP_065732403.1 | -
Phosphatidylglycerophosphate transport via ABC system (n-C14:1, periplasm) | ATP [cytosol] + H2O [cytosol] + Phosphatidylglycerophosphate (ditetradec-7-enoyl, n-C14:1) [cytosol] => ADP [cytosol] + H+ [cytosol] + Phosphate [cytosol] + Phosphatidylglycerophosphate (ditetradec-7-enoyl, n-C14:1) [periplasm] | several | - | WP_065730635.1 or WP_065732403.1 | -
Phosphatidylglycerophosphate transport via ABC system (n-C16:0, periplasm) | ATP [cytosol] + H2O [cytosol] + Phosphatidylglycerophosphate (dihexadecanoyl, n-C16:0) [cytosol] => ADP [cytosol] + H+ [cytosol] + Phosphate [cytosol] + Phosphatidylglycerophosphate (dihexadecanoyl, n-C16:0) [periplasm] | several | - | WP_065726697.1 or WP_065730635.1 or WP_065732403.1 | -
Phosphatidylglycerophosphate transport via ABC system (n-C16:1, periplasm) | ATP [cytosol] + H2O [cytosol] + Phosphatidylglycerophosphate (dihexadec-9-enoyl, n-C16:1) [cytosol] => ADP [cytosol] + H+ [cytosol] + Phosphate [cytosol] + Phosphatidylglycerophosphate (dihexadec-9-enoyl, n-C16:1) [periplasm] | several | - | WP_065726697.1 or WP_065730635.1 or WP_065732403.1 | -
Phosphatidylglycerophosphate transport via ABC system (n-C18:0, periplasm) | ATP [cytosol] + H2O [cytosol] + Phosphatidylglycerophosphate (dioctadecanoyl, n-C18:0) [cytosol] => ADP [cytosol] + H+ [cytosol] + Phosphate [cytosol] + Phosphatidylglycerophosphate (dioctadecanoyl, n-C18:0) [periplasm] | several | - | WP_065726697.1 or WP_065730635.1 or WP_065732403.1 | -
Phosphatidylglycerophosphate transport via ABC system (n-C18:1, periplasm) | ATP [cytosol] + H2O [cytosol] + Phosphatidylglycerophosphate (dioctadec-11-enoyl, n-C18:1) [cytosol] => ADP [cytosol] + H+ [cytosol] + Phosphate [cytosol] + Phosphatidylglycerophosphate (dioctadec-11-enoyl, n-C18:1) [periplasm] | several | - | WP_065726697.1 or WP_065730635.1 or WP_065732403.1 | -
Phosphate transport in via three Na+ symporter (periplasm) | 3 Sodium [periplasm] + Phosphate [periplasm] => 3 Sodium [cytosol] + Phosphate [cytosol] | several | - | WP_065729445.1 | -
Inorganic diphosphatase (one proton translocation) (periplasm) | H2O [cytosol] + Diphosphate [cytosol] => 2 Phosphate [cytosol] + H+ [periplasm] | several | 3.6.1.1 | WP_065729064.1 | -
H+/Propionate symporter (periplasm) | H+ [periplasm] + Propionate (n-C3:0) [periplasm] => H+ [cytosol] + Propionate (n-C3:0) [cytosol] | several | - | WP_065726608.1 | -
Na+/Propionate symporter (periplasm) | Sodium [periplasm] + Propionate (n-C3:0) [periplasm] => Sodium [cytosol] + Propionate (n-C3:0) [cytosol] | several | - | WP_065726608.1 | -
3-phenylpropionate transport via proton symport, reversible (periplasm) | H+ [periplasm] + Phenylpropanoate [periplasm] <=> H+ [cytosol] + Phenylpropanoate [cytosol] | several | - | WP_065730604.1 | -
L-proline transport via ABC system (periplasm) | ATP [cytosol] + H2O [cytosol] + L-Proline [periplasm] => ADP [cytosol] + H+ [cytosol] + Phosphate [cytosol] + L-Proline [cytosol] | several | - | WP_065729435.1 and WP_065729436.1 and WP_065729437.1 and WP_065732848.1 | -
L-Prolinylglycine (Pro-Gly) transport via ABC system (periplasm) | ATP [cytosol] + H2O [cytosol] + L-Prolinylglycine [periplasm] => ADP [cytosol] + H+ [cytosol] + Phosphate [cytosol] + L-Prolinylglycine [cytosol] | several | - | (WP_065730080.1 and WP_065730081.1 and WP_065730736.1 and WP_065731852.1 and WP_065733078.1) or (WP_065730081.1 and WP_065730736.1 and WP_065731852.1 and WP_065732009.1 and WP_065733078.1) | -
Putrescine transport via ABC system (periplasm) | ATP [cytosol] + H2O [cytosol] + Putrescine [periplasm] => ADP [cytosol] + H+ [cytosol] + Phosphate [cytosol] + Putrescine [cytosol] | several | 3.6.3.31 | (WP_065726834.1 and WP_065726835.1 and WP_065728383.1 and WP_065732418.1) or (WP_065726834.1 and WP_065726835.1 and WP_065728548.1 and WP_065732418.1) or (WP_065730207.1 and WP_065730208.1 and WP_065730216.1 and WP_065730217.1) | -
Pyruvate reversible transport via proton symport (periplasm) | H+ [periplasm] + Pyruvate [periplasm] <=> H+ [cytosol] + Pyruvate [cytosol] | several | - | WP_065726608.1 | -
Pyruvate transport via sodium symport | Sodium [periplasm] + Pyruvate [periplasm] => Sodium [cytosol] + Pyruvate [cytosol] | several | - | WP_065726608.1 | -
D-ribose transport via ABC system (periplasm) | ATP [cytosol] + H2O [cytosol] + D-Ribose [periplasm] => ADP [cytosol] + H+ [cytosol] + Phosphate [cytosol] + D-Ribose [cytosol] | several | 3.6.3.17 | WP_065729136.1 or (WP_065728285.1 and WP_065728286.1 and WP_065732657.1) or (WP_065728285.1 and WP_065728286.1 and WP_065728287.1 and WP_065732657.1) | -
Salmochelin S4 transport via ABC system periplasm | ATP [cytosol] + H2O [cytosol] + Salmochelin-S4 [cytosol] => ADP [cytosol] + H+ [cytosol] + Phosphate [cytosol] + Salmochelin-S4 [periplasm] | several | - | WP_083219517.1 | -
Sulfite transport via ABC system (periplasm) | ATP [cytosol] + H2O [cytosol] + Sulfite [periplasm] => ADP [cytosol] + H+ [cytosol] + Phosphate [cytosol] + Sulfite [cytosol] | several | - | WP_065726709.1 and WP_065726710.1 and WP_083218663.1 and WP_083218665.1 | -
Sulfoacetate transport via ABC system (periplasm) | ATP [cytosol] + H2O [cytosol] + Sulfoacetate [periplasm] => ADP [cytosol] + H+ [cytosol] + Phosphate [cytosol] + Sulfoacetate [cytosol] | several | - | - | -
T4HCINNM transport via diffusion  periplasm | Trans 4 Hydroxycinnamate [periplasm] <=> Trans 4 Hydroxycinnamate [cytosol] | several | - | - | -
D Tartrate facilitated transport periplasm | D-tartrate [periplasm] <=> D-tartrate [cytosol] | several | - | - | -
Taurine transport via ABC system (periplasm) | ATP [cytosol] + H2O [cytosol] + Taurine [periplasm] => ADP [cytosol] + H+ [cytosol] + Phosphate [cytosol] + Taurine [cytosol] | several | 3.6.3.36 | (WP_028349707.1 and WP_065726464.1 and WP_065726466.1) or (WP_028349707.1 and WP_065726464.1 and WP_083219262.1) or (WP_065726466.1 and WP_065728321.1 and WP_065730534.1) | -
L-threonine transport via ABC system (periplasm) | ATP [cytosol] + H2O [cytosol] + L-Threonine [periplasm] => ADP [cytosol] + H+ [cytosol] + Phosphate [cytosol] + L-Threonine [cytosol] | several | - | (WP_065727875.1 and WP_065728655.1 and WP_065728656.1 and WP_065728657.1 and WP_083219335.1) or (WP_065728346.1 and WP_065728655.1 and WP_065728656.1 and WP_065728657.1 and WP_065728658.1) or (WP_065728655.1 and WP_065728656.1 and WP_065728657.1 and WP_065728658.1 and WP_065733091.1) or (WP_065728655.1 and WP_065728656.1 and WP_065728657.1 and WP_065728658.1 and WP_083219335.1) or (WP_065728655.1 and WP_065728656.1 and WP_065728657.1 and WP_065731785.1 and WP_083219335.1) | -
L-tyrosine reversible transport via proton symport (periplasm) | H+ [periplasm] + L-Tyrosine [periplasm] <=> H+ [cytosol] + L-Tyrosine [cytosol] | several | - | WP_065732325.1 | -
L-valine transport via ABC system (periplasm) | ATP [cytosol] + H2O [cytosol] + L-Valine [periplasm] => ADP [cytosol] + H+ [cytosol] + Phosphate [cytosol] + L-Valine [cytosol] | several | - | (WP_065729435.1 and WP_065729436.1 and WP_065729437.1 and WP_065732848.1) or (WP_065727875.1 and WP_065728655.1 and WP_065728656.1 and WP_065728657.1 and WP_083219335.1) or (WP_065728346.1 and WP_065728655.1 and WP_065728656.1 and WP_065728657.1 and WP_065728658.1) or (WP_065728423.1 and WP_065728424.1 and WP_065731862.1 and WP_065732680.1 and WP_065732681.1) or (WP_065728654.1 and WP_065728655.1 and WP_065728656.1 and WP_065728657.1 and WP_065728658.1) or (WP_065728655.1 and WP_065728656.1 and WP_065728657.1 and WP_065728658.1 and WP_065733091.1) or (WP_065728655.1 and WP_065728656.1 and WP_065728657.1 and WP_065728658.1 and WP_083219335.1) or (WP_065728655.1 and WP_065728656.1 and WP_065728657.1 and WP_065731785.1 and WP_083219335.1) | -
L-arabinose transport via proton symport (periplasm) | L-Arabinose [periplasm] + H+ [periplasm] <=> L-Arabinose [cytosol] + H+ [cytosol] | several | - | WP_083218698.1 | -
L-arabinose transport via proton antiport (periplasm) | L-Arabinose [cytosol] + H+ [periplasm] => H+ [cytosol] + L-Arabinose [periplasm] | several | - | WP_065730304.1 | -
Chromate transport via ABC system (periplasm) | ATP [cytosol] + H2O [cytosol] + Chromate [periplasm] => ADP [cytosol] + H+ [cytosol] + Phosphate [cytosol] + Chromate [cytosol] | several | - | WP_065726709.1 and WP_065726710.1 and WP_083218663.1 and WP_083218665.1 | -
Chromate transport out via proton antiport (cytoplasm to periplasm) | H+ [periplasm] + Chromate [cytosol] => H+ [cytosol] + Chromate [periplasm] | several | - | WP_065727199.1 and WP_083219084.1 | -
L-cysteine uptake via ABC system (periplasm) | ATP [cytosol] + H2O [cytosol] + L-Cysteine [periplasm] => ADP [cytosol] + L-Cysteine [cytosol] + H+ [cytosol] + Phosphate [cytosol] | several | 3.6.3.21 | WP_028349152.1 and WP_065727098.1 and WP_083218778.1 | -
L-cysteine export via facilitated transport | L-Cysteine [cytosol] => L-Cysteine [periplasm] | several | - | WP_065729572.1 or WP_065731103.1 or WP_065731104.1 or WP_083218859.1 | -
D-arabinose transport via proton symport (periplasm) | H+ [periplasm] + D Arabinose [periplasm] => H+ [cytosol] + D Arabinose [cytosol] | several | - | WP_083218698.1 | -
D-arabinose transport via proton antiport (periplasm) | H+ [periplasm] + D Arabinose [cytosol] => H+ [cytosol] + D Arabinose [periplasm] | several | - | WP_065730304.1 or WP_065732443.1 | -
Formate transport via proton symport (uptake only, periplasm) | Formate [periplasm] + H+ [periplasm] => Formate [cytosol] + H+ [cytosol] | several | - | WP_065728434.1 | -
Formate transport via diffusion (cytoplasm to periplasm) | Formate [cytosol] => Formate [periplasm] | several | - | WP_065728434.1 | -
Oxalate:Formate antiporter (periplasm) | Formate [cytosol] + Oxalate [periplasm] <=> Oxalate [cytosol] + Formate [periplasm] | several | - | WP_083219089.1 | -
Indole transport via proton symport, irreversible (periplasm) | H+ [cytosol] + Indole [cytosol] => H+ [periplasm] + Indole [periplasm] | several | - | WP_065729432.1 or WP_065732404.1 or (WP_065726735.1 and WP_065728066.1) or (WP_065726735.1 and WP_065732404.1) or (WP_065726735.1 and WP_065729417.1 and WP_065732404.1) | -
Indole transport via proton symport, reversible (periplasm) | H+ [periplasm] + Indole [periplasm] <=> H+ [cytosol] + Indole [cytosol] | several | - | - | -
L-lysine transport via ABC system (periplasm) | ATP [cytosol] + H2O [cytosol] + L-Lysine [periplasm] => ADP [cytosol] + H+ [cytosol] + L-Lysine [cytosol] + Phosphate [cytosol] | several | 3.6.3.21 | WP_065728738.1 and WP_065728739.1 | -
L-lysine transport out via proton antiport (cytoplasm to periplasm) | L-Lysine [cytosol] + H+ [periplasm] => H+ [cytosol] + L-Lysine [periplasm] | several | - | WP_065726522.1 | -
Melibiose transport in via symport (periplasm) | H+ [periplasm] + Melibiose [periplasm] => H+ [cytosol] + Melibiose [cytosol] | several | - | - | -
Melibiose transport in via antiport (periplasm) | Melibiose [cytosol] + H+ [periplasm] => H+ [cytosol] + Melibiose [periplasm] | several | - | WP_065730304.1 | -
Spermidine transport via ABC system (periplasm) | ATP [cytosol] + H2O [cytosol] + Spermidine [periplasm] => ADP [cytosol] + H+ [cytosol] + Phosphate [cytosol] + Spermidine [cytosol] | several | 3.6.3.31 | WP_065730207.1 and WP_065730208.1 and WP_065730216.1 and WP_065730217.1 | -
Spermidine transport out via proton antiport (periplasm) | Spermidine [cytosol] + H+ [periplasm] => H+ [cytosol] + Spermidine [periplasm] | several | - | WP_065729792.1 | -
Succinate transport via proton symport (2 H) (periplasm) | 2 H+ [periplasm] + Succinate [periplasm] => 2 H+ [cytosol] + Succinate [cytosol] | several | - | WP_065728369.1 | -
Succinate transport out via proton antiport (periplasm) | Succinate [cytosol] + H+ [periplasm] => H+ [cytosol] + Succinate [periplasm] | several | - | - | -

Subsystem: Transport, Inner Membrane